Phospholipid metabolism in Xenorhabdus ishibashii

Class: Lipid metabolism. Proteins placed by automatic annotation (unreviewed entries).

Member: acyl phosphate:glycerol-3-phosphate acyltransferase (EC 2.3.1.275). Genes: plsY (Xish_01150, A0A2D0KEY1)
  an acyl phosphate + sn-glycerol 3-phosphate = a 1-acyl-sn-glycero-3-phosphate + phosphate [RHEA:34075]
Member: phosphate acyltransferase (EC 2.3.1.274). Genes: plsX (Xish_02972, A0A2D0KJY6)
  a fatty acyl-[ACP] + phosphate = an acyl phosphate + holo-[ACP] [RHEA:42292]
